Pathway: Carbon fixation in photosynthetic organisms - Coriobacterium glomerans
KEGG pathway cgo00710
Organism: Coriobacterium glomerans (Prokaryotes > Bacteria > Actinomycetota > Coriobacterium)
Derived from the reference map by orthology, which does not show that the pathway is active here.
Class: Metabolism > Energy metabolism

Reductive pentose phosphate cycle (Calvin cycle) (module M00165, partly present)
Step 1: CO2 + D-Ribulose 1,5-bisphosphate => 3-Phospho-D-glycerate. Reaction R00024. No gene is listed for this step.
Step 2: 3-Phospho-D-glycerate => 3-Phospho-D-glyceroyl phosphate. ATP + 3-Phospho-D-glycerate <=> ADP + 3-Phospho-D-glyceroyl phosphate (R01512, EC 2.7.2.3). Catalysed by phosphoglycerate kinase: Corgl_1254.
Step 3: 3-Phospho-D-glyceroyl phosphate => D-Glyceraldehyde 3-phosphate. D-Glyceraldehyde 3-phosphate + Orthophosphate + NAD+ <=> 3-Phospho-D-glyceroyl phosphate + NADH + H+ (R01061, EC 1.2.1.12). Catalysed by glyceraldehyde 3-phosphate dehydrogenase (phosphorylating): Corgl_1255.
Step 4: D-Glyceraldehyde 3-phosphate <=> Glycerone phosphate (R01015, EC 5.3.1.1). Catalysed by triosephosphate isomerase (TIM): Corgl_1253.
Step 5: D-Glyceraldehyde 3-phosphate + Glycerone phosphate => D-Fructose 1,6-bisphosphate. D-Fructose 1,6-bisphosphate <=> Glycerone phosphate + D-Glyceraldehyde 3-phosphate (R01068, EC 4.1.2.13). Catalysed by fructose-bisphosphate aldolase, class II: Corgl_0110, Corgl_0612, Corgl_0951, Corgl_1557.
Step 6: D-Fructose 1,6-bisphosphate => D-Fructose 6-phosphate. D-Fructose 1,6-bisphosphate + H2O <=> D-Fructose 6-phosphate + Orthophosphate (R00762, EC 3.1.3.11). Catalysed by fructose-1,6-bisphosphatase III: Corgl_0728.
Step 7: D-Fructose 6-phosphate + D-Glyceraldehyde 3-phosphate <=> D-Erythrose 4-phosphate + D-Xylulose 5-phosphate (R01067, EC 2.2.1.1). Catalysed by transketolase: Corgl_0642, Corgl_0643, Corgl_1611, Corgl_1612.
Step 8: D-Erythrose 4-phosphate + Glycerone phosphate => Sedoheptulose 1,7-bisphosphate. Sedoheptulose 1,7-bisphosphate <=> Glycerone phosphate + D-Erythrose 4-phosphate (R01829, EC 4.1.2.13). Catalysed by fructose-bisphosphate aldolase, class II: Corgl_0110, Corgl_0612, Corgl_0951, Corgl_1557.
Step 9: From the product of step 7: D-Erythrose 4-phosphate + D-Fructose 6-phosphate => Sedoheptulose 7-phosphate + D-Glyceraldehyde 3-phosphate. Sedoheptulose 7-phosphate + D-Glyceraldehyde 3-phosphate <=> D-Erythrose 4-phosphate + D-Fructose 6-phosphate (R08575, EC 2.2.1.2). Catalysed by transaldolase: Corgl_0676.
Step 10: From the product of step 8: Sedoheptulose 1,7-bisphosphate => Sedoheptulose 7-phosphate. Reaction R01845. No gene is listed for this step.
Step 11: Sedoheptulose 7-phosphate + D-Glyceraldehyde 3-phosphate <=> D-Ribose 5-phosphate + D-Xylulose 5-phosphate (R01641, EC 2.2.1.1). Catalysed by transketolase: Corgl_0642, Corgl_0643, Corgl_1611, Corgl_1612.
Step 12: D-Ribose 5-phosphate <=> D-Ribulose 5-phosphate (R01056, EC 5.3.1.6). Catalysed by ribose 5-phosphate isomerase B: Corgl_0181.
Step 13: From the product of step 11: D-Xylulose 5-phosphate => D-Ribulose 5-phosphate. D-Ribulose 5-phosphate <=> D-Xylulose 5-phosphate (R01529, EC 5.1.3.1). Catalysed by ribulose-phosphate 3-epimerase: Corgl_0569, Corgl_0912, Corgl_1231.
Step 14: D-Ribulose 5-phosphate => D-Ribulose 1,5-bisphosphate. Reaction R01523. No gene is listed for this step.

C4-dicarboxylic acid cycle, phosphoenolpyruvate carboxykinase type (module M00170, partly present)
Step 1: Phosphoenolpyruvate => Oxaloacetate. Orthophosphate + Oxaloacetate <=> H2O + Phosphoenolpyruvate + CO2 (R00345, EC 4.1.1.31). Catalysed by phosphoenolpyruvate carboxylase: Corgl_1468.
Step 2: Oxaloacetate <=> L-Aspartate. Reaction R00355. No gene is listed for this step.
Step 3: L-Aspartate <=> Oxaloacetate. Reaction R00355. No gene is listed for this step.
Step 4: Oxaloacetate => Phosphoenolpyruvate. ATP + Oxaloacetate <=> ADP + Phosphoenolpyruvate + CO2 (R00341, EC 4.1.1.49). Catalysed by phosphoenolpyruvate carboxykinase (ATP): Corgl_0660.

Further reactions
  Pyruvate => Phosphoenolpyruvate. ATP + Pyruvate + Orthophosphate <=> AMP + Phosphoenolpyruvate + Diphosphate (R00206, EC 2.7.9.1). Catalysed by pyruvate, orthophosphate dikinase: Corgl_0876.

Compounds on the reference map, across all species
H2O; CO2; Pyruvate; Oxaloacetate; L-Alanine; L-Aspartate; Phosphoenolpyruvate; D-Fructose 6-phosphate; Glycerone phosphate; D-Ribose 5-phosphate; D-Glyceraldehyde 3-phosphate; (S)-Malate; 3-Phospho-D-glycerate; D-Ribulose 5-phosphate; D-Xylulose 5-phosphate; 3-Phospho-D-glyceroyl phosphate; D-Erythrose 4-phosphate; D-Fructose 1,6-bisphosphate; Sedoheptulose 1,7-bisphosphate; D-Ribulose 1,5-bisphosphate; Sedoheptulose 7-phosphate

Related pathways
  Glycolysis / Gluconeogenesis; Phenylalanine, tyrosine and tryptophan biosynthesis; Glyoxylate and dicarboxylate metabolism; Other carbon fixation pathways
